Aminoacyl-tRNA biosynthesis - Aphis gossypii (cotton aphid)
KEGG pathway ags00970
Organism: Aphis gossypii (cotton aphid) (Eukaryotes > Animals > Insects > other Insecta)
The steps and any description are KEGG's general ones. This genome's genes are matched to them by orthology.
Class: Genetic Information Processing > Translation

Reactions
  L-Tyrosine => L-Tyrosyl-tRNA(Tyr). ATP + L-Tyrosine + tRNA(Tyr) <=> AMP + Diphosphate + L-Tyrosyl-tRNA(Tyr) (R02918, EC 6.1.1.1). Catalysed by tyrosyl-tRNA synthetase: TyrRS (114120211), TyrRS-m (114132823).
  L-Alanine => L-Alanyl-tRNA. ATP + L-Alanine + tRNA(Ala) <=> AMP + Diphosphate + L-Alanyl-tRNA (R03038, EC 6.1.1.7). Catalysed by alanyl-tRNA synthetase: 114119143, 114123751.
  L-Arginine => L-Arginyl-tRNA(Arg). ATP + L-Arginine + tRNA(Arg) <=> AMP + Diphosphate + L-Arginyl-tRNA(Arg) (R03646, EC 6.1.1.19). Catalysed by arginyl-tRNA synthetase: ArgRS-m (114126033), ArgRS (114129963).
  L-Asparagine => L-Asparaginyl-tRNA(Asn). ATP + L-Asparagine + tRNA(Asn) <=> AMP + Diphosphate + L-Asparaginyl-tRNA(Asn) (R03648, EC 6.1.1.22). Catalysed by asparaginyl-tRNA synthetase: AsnRS-m (114125403), AsnRS (114131476).
  L-Asparaginyl-tRNA(Asn) => L-Aspartyl-tRNA(Asn). L-Asparaginyl-tRNA(Asn) + L-Glutamate + Orthophosphate + ADP <=> L-Aspartyl-tRNA(Asn) + L-Glutamine + ATP + H2O (R04212, EC 6.3.5.6). Catalysed by aspartyl-tRNA(Asn)/glutamyl-tRNA(Gln) amidotransferase subunit A: GatA (114126960); aspartyl-tRNA(Asn)/glutamyl-tRNA(Gln) amidotransferase subunit B: GatB (114125838).
  L-Cysteine => L-Cysteinyl-tRNA(Cys). ATP + L-Cysteine + tRNA(Cys) <=> AMP + Diphosphate + L-Cysteinyl-tRNA(Cys) (R03650, EC 6.1.1.16). Catalysed by cysteinyl-tRNA synthetase: CysRS (114122772), CysRS-m (114124350).
  L-Glutamine => Glutaminyl-tRNA. ATP + L-Glutamine + tRNA(Gln) <=> AMP + Diphosphate + Glutaminyl-tRNA (R03652, EC 6.1.1.18). Catalysed by glutaminyl-tRNA synthetase: GlnRS (114120441).
  Glutaminyl-tRNA => L-Glutamyl-tRNA(Gln). Glutaminyl-tRNA + L-Glutamate + Orthophosphate + ADP <=> L-Glutamyl-tRNA(Gln) + L-Glutamine + ATP + H2O (R03905, EC 6.3.5.7). Catalysed by aspartyl-tRNA(Asn)/glutamyl-tRNA(Gln) amidotransferase subunit A: GatA; aspartyl-tRNA(Asn)/glutamyl-tRNA(Gln) amidotransferase subunit B: GatB.
  Glycine => Glycyl-tRNA(Gly). ATP + Glycine + tRNA(Gly) <=> AMP + Diphosphate + Glycyl-tRNA(Gly) (R03654, EC 6.1.1.14). Catalysed by glycyl-tRNA synthetase: GlyRS (114122622).
  L-Histidine => L-Histidyl-tRNA(His). ATP + L-Histidine + tRNA(His) <=> AMP + Diphosphate + L-Histidyl-tRNA(His) (R03655, EC 6.1.1.21). Catalysed by histidyl-tRNA synthetase: HisRS (114132938).
  L-Isoleucine => L-Isoleucyl-tRNA(Ile). ATP + L-Isoleucine + tRNA(Ile) <=> AMP + Diphosphate + L-Isoleucyl-tRNA(Ile) (R03656, EC 6.1.1.5). Catalysed by isoleucyl-tRNA synthetase: IleRS (114128948), IleRS-m (114129739).
  L-Leucine => L-Leucyl-tRNA. ATP + L-Leucine + tRNA(Leu) <=> AMP + Diphosphate + L-Leucyl-tRNA (R03657, EC 6.1.1.4). Catalysed by leucyl-tRNA synthetase: LeuRS-m (114123984), LeuRS (114130600).
  L-Lysine => L-Lysyl-tRNA. ATP + L-Lysine + tRNA(Lys) <=> AMP + Diphosphate + L-Lysyl-tRNA (R03658, EC 6.1.1.6). Catalysed by lysyl-tRNA synthetase, class II: LysRS (114121354).
  L-Methionine => L-Methionyl-tRNA. ATP + L-Methionine + tRNA(Met) <=> AMP + Diphosphate + L-Methionyl-tRNA (R03659, EC 6.1.1.10). Catalysed by methionyl-tRNA synthetase: 114119528, MetRS-m (114125364), 114126562.
  L-Methionyl-tRNA + 10-Formyltetrahydrofolate <=> Tetrahydrofolate + N-Formylmethionyl-tRNA (R03940, EC 2.1.2.9). Catalysed by methionyl-tRNA formyltransferase: 114132763.
  L-Phenylalanine => L-Phenylalanyl-tRNA(Phe). ATP + L-Phenylalanine + tRNA(Phe) <=> AMP + Diphosphate + L-Phenylalanyl-tRNA(Phe) (R03660, EC 6.1.1.20). Catalysed by phenylalanyl-tRNA synthetase alpha chain: alpha-PheRS (114123298), PheRS-m (114126164); phenylalanyl-tRNA synthetase beta chain: beta-PheRS (114126829).
  L-Proline => L-Prolyl-tRNA(Pro). ATP + L-Proline + tRNA(Pro) <=> AMP + Diphosphate + L-Prolyl-tRNA(Pro) (R03661, EC 6.1.1.15). Catalysed by prolyl-tRNA synthetase: ProRS-m (114132620); bifunctional glutamyl/prolyl-tRNA synthetase: 114123043, 114127485.
  L-Serine => L-Seryl-tRNA(Ser). ATP + L-Serine + tRNA(Ser) <=> AMP + Diphosphate + L-Seryl-tRNA(Ser) (R03662, EC 6.1.1.11). Catalysed by seryl-tRNA synthetase: SerRS-m (114123510), Slimp (126548833), SerRS (126551881).
  L-Threonine => L-Threonyl-tRNA(Thr). ATP + L-Threonine + tRNA(Thr) <=> AMP + Diphosphate + L-Threonyl-tRNA(Thr) (R03663, EC 6.1.1.3). Catalysed by threonyl-tRNA synthetase: ThrRS (114126594).
  L-Tryptophan => L-Tryptophanyl-tRNA(Trp). ATP + L-Tryptophan + tRNA(Trp) <=> AMP + Diphosphate + L-Tryptophanyl-tRNA(Trp) (R03664, EC 6.1.1.2). Catalysed by tryptophanyl-tRNA synthetase: 114119441, TrpRS-m (114121057), 114124607.
  L-Valine => L-Valyl-tRNA(Val). ATP + L-Valine + tRNA(Val) <=> AMP + Diphosphate + L-Valyl-tRNA(Val) (R03665, EC 6.1.1.9). Catalysed by valyl-tRNA synthetase: ValRS (114119984), 114122452.
  L-Aspartate => L-Aspartyl-tRNA(Asp). tRNA(Asp) + L-Aspartate + ATP <=> L-Aspartyl-tRNA(Asp) + Diphosphate + AMP (R05577, EC 6.1.1.12). Catalysed by aspartyl-tRNA synthetase: AspRS-m (114123650); aspartyl-tRNA synthetase: AspRS (114131501).
  L-Glutamate => L-Glutamyl-tRNA(Glu). tRNA(Glu) + L-Glutamate + ATP <=> L-Glutamyl-tRNA(Glu) + Diphosphate + AMP (R05578, EC 6.1.1.17). Catalysed by glutamyl-tRNA synthetase: GluRS-m (114122459); bifunctional glutamyl/prolyl-tRNA synthetase: 114123043, 114127485.
  L-Serine => L-Seryl-tRNA(Sec). ATP + L-Serine + tRNA(Sec) <=> AMP + Diphosphate + L-Seryl-tRNA(Sec) (R08218, EC 6.1.1.11). Catalysed by seryl-tRNA synthetase: SerRS-m, Slimp, SerRS.
  O-Phosphoseryl-tRNA(Sec) => L-Selenocysteinyl-tRNA(Sec). O-Phosphoseryl-tRNA(Sec) + Selenophosphoric acid + H2O <=> L-Selenocysteinyl-tRNA(Sec) + 2 Orthophosphate (R08224, EC 2.9.1.2). Catalysed by O-phospho-L-seryl-tRNASec:L-selenocysteinyl-tRNA synthase: 114122897.

Other genes on the map
  tRNA-Arg: tRNA-Arg [K14219]
  tRNA-Asp: tRNA-Asp [K14221]
  tRNA-Cys: tRNA-Cys [K14222]
  tRNA-Gly: tRNA-Gly [K14225]
  tRNA-His: tRNA-His [K14226]
  tRNA-Ile: tRNA-Ile [K14227]
  tRNA-Leu-3: tRNA-Leu [K14228]
  tRNA-Lys: tRNA-Lys [K14229]
  tRNA-Met: tRNA-Met [K14230]
  tRNA-Phe: tRNA-Phe [K14231]
  tRNA-Pro: tRNA-Pro [K14232]
  tRNA-Thr: tRNA-Thr [K14234]
  tRNA-Trp: tRNA-Trp [K14235]
  tRNA-Tyr: tRNA-Tyr [K14236]
